Arginine biosynthesis in Candidatus Saccharibacteria bacterium oral taxon 955 PM004

Genome GCA_005697055.1 (Other_Bacteria); 1 of 12 orthologous groups present.

- ArgF, Ornithine carbamoyltransferase (COG0078; EC 2.1.3.3): FBF33_02195 (QCT40279.1, 329 aa)
Not found in this genome: ArgA (COG1246), ArgJ (COG1364), ArgB (COG0548), ArgC (COG0002), ArgD (COG0160), ArgD (COG4992), ArgE (COG0624), CarA (COG0505), CarB (COG0458), ArgG (COG0137), ArgH (COG0165)
